RNA biosynthesis > transcriptional regulation > C2C2 transcription factor superfamily > transcription factor (BBX-CO)
Daucus carota, MapMan bin assignment (PLAZA 5.0)

Identifier: 15.5.1.2
Parent bin: RNA biosynthesis > transcriptional regulation > C2C2 transcription factor superfamily

Genes assigned to this bin (21):
- DCAR_002791
- DCAR_003040
- DCAR_007535
- DCAR_007537
- DCAR_008751
- DCAR_009909
- DCAR_011276
- DCAR_011541
- DCAR_012422
- DCAR_012741
- DCAR_015140
- DCAR_018030
- DCAR_018357
- DCAR_019663
- DCAR_019774
- DCAR_020110
- DCAR_021082
- DCAR_023659
- DCAR_024639
- DCAR_026755
- DCAR_030155
